# Lysine degradation - Streptomyces tabacisoli
KEGG pathway stac00310
Organism: Streptomyces tabacisoli (Prokaryotes > Bacteria > Actinomycetota > Streptomyces)
Genes are placed on KEGG's reference pathway by orthology. The organism may not use every step.
Only part of this genome's gene assignments is listed here.
Class: Metabolism > Amino acid metabolism

Reactions:
- 5-Aminopentanoate <=> 5-Oxopentanoate. 5-Aminopentanoate + 2-Oxoglutarate <=> 5-Oxopentanoate + L-Glutamate (R02274, EC 2.6.1.48). Catalysed by 4-aminobutyrate aminotransferase / (S)-3-amino-2-methylpropionate transaminase / 5-aminovalerate transaminase: gabT (ABII15_27930).
- (S)-2-Hydroxyglutarate => 2-Oxoglutarate. (S)-2-Hydroxyglutarate + Quinone <=> 2-Oxoglutarate + Hydroquinone (R12217, EC 1.1.5.13). Catalysed by (S)-2-hydroxyglutarate dehydrogenase: lhgO (ABII15_20470), lhgO (ABII15_28670).
- Glutaryl-CoA => Crotonoyl-CoA. Glutaryl-CoA + Electron-transferring flavoprotein <=> Crotonoyl-CoA + Reduced electron-transferring flavoprotein + CO2 (R02488, EC 1.3.8.6). Catalysed by glutaryl-CoA dehydrogenase: ABII15_11855.
- Crotonoyl-CoA => (S)-3-Hydroxybutanoyl-CoA. (S)-3-Hydroxybutanoyl-CoA <=> Crotonoyl-CoA + H2O (R03026, EC 4.2.1.17). Catalysed by enoyl-CoA hydratase: ABII15_26770.
- Acetoacetyl-CoA => Acetyl-CoA. 2 Acetyl-CoA <=> CoA + Acetoacetyl-CoA (R00238, EC 2.3.1.9). Catalysed by acetyl-CoA C-acetyltransferase: ABII15_32985.
- Enzyme N6-(dihydrolipoyl)lysine => Enzyme N6-(lipoyl)lysine. Enzyme N6-(dihydrolipoyl)lysine + NAD+ <=> Enzyme N6-(lipoyl)lysine + NADH + H+ (R07618, EC 1.8.1.4). Catalysed by dihydrolipoyl dehydrogenase: lpdA (ABII15_11180).
- 4-Trimethylammoniobutanal => 4-Trimethylammoniobutanoate. 4-Trimethylammoniobutanal + NAD+ + H2O <=> 4-Trimethylammoniobutanoate + NADH + H+ (R03283, EC 1.2.1.3). Catalysed by aldehyde dehydrogenase (NAD+): ABII15_12005, ABII15_17465.
